# Aminoacyl-tRNA biosynthesis - Marilutibacter alkalisoli
KEGG pathway lyj00970
Organism: Marilutibacter alkalisoli (Prokaryotes > Bacteria > other Gammaproteobacteria > Marilutibacter)
Derived from the reference map by orthology, which does not show that the pathway is active here.
Class: Genetic Information Processing > Translation

## Reactions
- L-Tyrosine => L-Tyrosyl-tRNA(Tyr). ATP + L-Tyrosine + tRNA(Tyr) <=> AMP + Diphosphate + L-Tyrosyl-tRNA(Tyr) (R02918, EC 6.1.1.1). Catalysed by tyrosyl-tRNA synthetase: FKV23_01010.
- L-Alanine => L-Alanyl-tRNA. ATP + L-Alanine + tRNA(Ala) <=> AMP + Diphosphate + L-Alanyl-tRNA (R03038, EC 6.1.1.7). Catalysed by alanyl-tRNA synthetase: alaS (FKV23_06225).
- L-Arginine => L-Arginyl-tRNA(Arg). ATP + L-Arginine + tRNA(Arg) <=> AMP + Diphosphate + L-Arginyl-tRNA(Arg) (R03646, EC 6.1.1.19). Catalysed by arginyl-tRNA synthetase: FKV23_00950.
- L-Asparagine => L-Asparaginyl-tRNA(Asn). ATP + L-Asparagine + tRNA(Asn) <=> AMP + Diphosphate + L-Asparaginyl-tRNA(Asn) (R03648, EC 6.1.1.22). Catalysed by asparaginyl-tRNA synthetase: asnS (FKV23_07570).
- L-Cysteine => L-Cysteinyl-tRNA(Cys). ATP + L-Cysteine + tRNA(Cys) <=> AMP + Diphosphate + L-Cysteinyl-tRNA(Cys) (R03650, EC 6.1.1.16). Catalysed by cysteinyl-tRNA synthetase: FKV23_10195.
- L-Glutamine => Glutaminyl-tRNA. ATP + L-Glutamine + tRNA(Gln) <=> AMP + Diphosphate + Glutaminyl-tRNA (R03652, EC 6.1.1.18). Catalysed by glutaminyl-tRNA synthetase: FKV23_12300.
- Glycine => Glycyl-tRNA(Gly). ATP + Glycine + tRNA(Gly) <=> AMP + Diphosphate + Glycyl-tRNA(Gly) (R03654, EC 6.1.1.14). Catalysed by glycyl-tRNA synthetase alpha chain: glyQ (FKV23_16500); glycyl-tRNA synthetase beta chain: FKV23_16495.
- L-Histidine => L-Histidyl-tRNA(His). ATP + L-Histidine + tRNA(His) <=> AMP + Diphosphate + L-Histidyl-tRNA(His) (R03655, EC 6.1.1.21). Catalysed by histidyl-tRNA synthetase: FKV23_10115.
- L-Isoleucine => L-Isoleucyl-tRNA(Ile). ATP + L-Isoleucine + tRNA(Ile) <=> AMP + Diphosphate + L-Isoleucyl-tRNA(Ile) (R03656, EC 6.1.1.5). Catalysed by isoleucyl-tRNA synthetase: ileS (FKV23_11215).
- L-Leucine => L-Leucyl-tRNA. ATP + L-Leucine + tRNA(Leu) <=> AMP + Diphosphate + L-Leucyl-tRNA (R03657, EC 6.1.1.4). Catalysed by leucyl-tRNA synthetase: FKV23_04920.
- L-Lysine => L-Lysyl-tRNA. ATP + L-Lysine + tRNA(Lys) <=> AMP + Diphosphate + L-Lysyl-tRNA (R03658, EC 6.1.1.6). Catalysed by lysyl-tRNA synthetase, class II: lysS (FKV23_07760).
- L-Methionine => L-Methionyl-tRNA. ATP + L-Methionine + tRNA(Met) <=> AMP + Diphosphate + L-Methionyl-tRNA (R03659, EC 6.1.1.10). Catalysed by methionyl-tRNA synthetase: metG (FKV23_06520).
- L-Methionyl-tRNA + 10-Formyltetrahydrofolate <=> Tetrahydrofolate + N-Formylmethionyl-tRNA (R03940, EC 2.1.2.9). Catalysed by methionyl-tRNA formyltransferase: FKV23_15185.
- L-Phenylalanine => L-Phenylalanyl-tRNA(Phe). ATP + L-Phenylalanine + tRNA(Phe) <=> AMP + Diphosphate + L-Phenylalanyl-tRNA(Phe) (R03660, EC 6.1.1.20). Catalysed by phenylalanyl-tRNA synthetase alpha chain: pheS (FKV23_04520); phenylalanyl-tRNA synthetase beta chain: FKV23_04525.
- L-Proline => L-Prolyl-tRNA(Pro). ATP + L-Proline + tRNA(Pro) <=> AMP + Diphosphate + L-Prolyl-tRNA(Pro) (R03661, EC 6.1.1.15). Catalysed by prolyl-tRNA synthetase: FKV23_13645.
- L-Serine => L-Seryl-tRNA(Ser). ATP + L-Serine + tRNA(Ser) <=> AMP + Diphosphate + L-Seryl-tRNA(Ser) (R03662, EC 6.1.1.11). Catalysed by seryl-tRNA synthetase: serS (FKV23_08460).
- L-Threonine => L-Threonyl-tRNA(Thr). ATP + L-Threonine + tRNA(Thr) <=> AMP + Diphosphate + L-Threonyl-tRNA(Thr) (R03663, EC 6.1.1.3). Catalysed by threonyl-tRNA synthetase: thrS (FKV23_04500).
- L-Tryptophan => L-Tryptophanyl-tRNA(Trp). ATP + L-Tryptophan + tRNA(Trp) <=> AMP + Diphosphate + L-Tryptophanyl-tRNA(Trp) (R03664, EC 6.1.1.2). Catalysed by tryptophanyl-tRNA synthetase: FKV23_14175.
- L-Valine => L-Valyl-tRNA(Val). ATP + L-Valine + tRNA(Val) <=> AMP + Diphosphate + L-Valyl-tRNA(Val) (R03665, EC 6.1.1.9). Catalysed by valyl-tRNA synthetase: FKV23_13620.
- L-Aspartate => L-Aspartyl-tRNA(Asp). tRNA(Asp) + L-Aspartate + ATP <=> L-Aspartyl-tRNA(Asp) + Diphosphate + AMP (R05577, EC 6.1.1.12). Catalysed by aspartyl-tRNA synthetase: aspS (FKV23_13040).
- L-Glutamate => L-Glutamyl-tRNA(Glu). tRNA(Glu) + L-Glutamate + ATP <=> L-Glutamyl-tRNA(Glu) + Diphosphate + AMP (R05578, EC 6.1.1.17). Catalysed by glutamyl-tRNA synthetase: gltX (FKV23_05090).
- L-Serine => L-Seryl-tRNA(Sec). ATP + L-Serine + tRNA(Sec) <=> AMP + Diphosphate + L-Seryl-tRNA(Sec) (R08218, EC 6.1.1.11). Catalysed by seryl-tRNA synthetase: serS.

## Other genes on the map
- FKV23_01020: tRNA-Ala [K14218]
- FKV23_02735: tRNA-Ala [K14218]
- FKV23_08100: tRNA-Ala [K14218]
- FKV23_10325: tRNA-Ala [K14218]
- FKV23_00670: tRNA-Arg [K14219]
- FKV23_06240: tRNA-Arg [K14219]
- FKV23_10520: tRNA-Arg [K14219]
- FKV23_11055: tRNA-Arg [K14219]
- FKV23_04470: tRNA-Asn [K14220]
- FKV23_11000: tRNA-Asp [K14221]
- FKV23_11005: tRNA-Asp [K14221]
- FKV23_08775: tRNA-Cys [K14222]
- FKV23_11935: tRNA-Gln [K14223]
- FKV23_13900: tRNA-Gln [K14223]
- FKV23_06435: tRNA-Glu [K14224]
- FKV23_08095: tRNA-Glu [K14224]
- FKV23_03360: tRNA-Gly [K14225]
- FKV23_08780: tRNA-Gly [K14225]
- FKV23_11905: tRNA-Gly [K14225]
- FKV23_11050: tRNA-His [K14226]
- FKV23_01025: tRNA-Ile [K14227]
- FKV23_02740: tRNA-Ile [K14227]
- FKV23_06700: tRNA-Leu [K14228]
- FKV23_07025: tRNA-Leu [K14228]
- FKV23_08770: tRNA-Leu [K14228]
- FKV23_11040: tRNA-Leu [K14228]
- FKV23_11375: tRNA-Leu [K14228]
- FKV23_11045: tRNA-Lys [K14229]
- FKV23_12945: tRNA-Lys [K14229]
- FKV23_02200: tRNA-Met [K14230]
- FKV23_06775: tRNA-Met [K14230]
- FKV23_04630: tRNA-Phe [K14231]
- FKV23_04540: tRNA-Pro [K14232]
- FKV23_10120: tRNA-Pro [K14232]
- FKV23_11060: tRNA-Pro [K14232]
- FKV23_06235: tRNA-Ser [K14233]
- FKV23_08420: tRNA-Ser [K14233]
- FKV23_10890: tRNA-Ser [K14233]
- FKV23_10955: tRNA-Ser [K14233]
- FKV23_11200: tRNA-Thr [K14234]
- FKV23_11900: tRNA-Thr [K14234]
- FKV23_14200: tRNA-Thr [K14234]
- FKV23_11890: tRNA-Trp [K14235]
- FKV23_11910: tRNA-Tyr [K14236]
- FKV23_04485: tRNA-Val [K14237]
- FKV23_08540: tRNA-Val [K14237]
- FKV23_11010: tRNA-Val [K14237]
